Selenocysteinyl-tRNA(Sec) biosynthesis in Neospora caninum

Class: Aminoacyl-tRNA biosynthesis. Proteins placed by automatic annotation (unreviewed entries).

Sub-pathway: selenocysteinyl-tRNA(Sec) from L-seryl-tRNA(Sec) (archaeal/eukaryal route)
Step 2 of 2: O-phospho-L-seryl-tRNA(Sec):L-selenocysteinyl-tRNA synthase (EC 2.9.1.2). Genes: NCLIV_057930 (F0VNS4)
  O-phospho-L-seryl-tRNA(Sec) + selenophosphate + H2O = L-selenocysteinyl-tRNA(Sec) + 2 phosphate [RHEA:25041]
